Organism: Prolemur simus. Proteins placed by automatic annotation (unreviewed entries).

Member: glycogen(starch) synthase (EC 2.4.1.11). Genes: GYS1 (A0A8C8YBC6), GYS2 (A0A8C8ZUW8)
  [(1->4)-alpha-D-glucosyl](n) + UDP-alpha-D-glucose = [(1->4)-alpha-D-glucosyl](n+1) + UDP + H(+) [RHEA:18549]
Member: UTP--glucose-1-phosphate uridylyltransferase (EC 2.7.7.9). Genes: UGP2 (A0A8C8YNF4)
  alpha-D-glucose 1-phosphate + UTP + H(+) = UDP-alpha-D-glucose + diphosphate [RHEA:19889]

Pathway: glycogen biosynthesis (glycan biosynthesis) in Prolemur simus.
